Organism: Candidatus Nitrosoglobus terrae TAO100, genome GCF_002356115.1 (Gammaproteobacteria); 10 of 11 orthologous groups of one pathway present.

- MurA, UDP-N-acetylglucosamine enolpyruvyl transferase (COG0766; EC 2.5.1.7): TAO_RS08310 (WP_096527466.1, 433 aa)
  phosphoenolpyruvate + UDP-N-acetyl-alpha-D-glucosamine = UDP-N-acetyl-3-O-(1-carboxyvinyl)-alpha-D-glucosamine + phosphate
- MurB, UDP-N-acetylmuramate dehydrogenase (COG0812; 1.3.1.98): TAO_RS01160 (WP_096526241.1, 299 aa)
  UDP-N-acetyl-alpha-D-muramate + NADP(+) = UDP-N-acetyl-3-O-(1-carboxyvinyl)-alpha-D-glucosamine + NADPH + H(+)
- MurC, UDP-N-acetylmuramate-alanine ligase (COG0773; EC 6.3.2.8): TAO_RS01155 (WP_231910532.1, 470 aa), TAO_RS03240 (WP_096526596.1, 458 aa)
  UDP-N-acetyl-alpha-D-muramate + L-alanine + ATP = UDP-N-acetyl-alpha-D-muramoyl-L-alanine + ADP + phosphate + H(+)
- MurD, UDP-N-acetylmuramoylalanine-D-glutamate ligase (COG0771; EC 6.3.2.9): TAO_RS01140 (WP_096526238.1, 453 aa)
  UDP-N-acetyl-alpha-D-muramoyl-L-alanine + D-glutamate + ATP = UDP-N-acetyl-alpha-D-muramoyl-L-alanyl-D-glutamate + ADP + phosphate + H(+)
- MurE, UDP-N-acetylmuramyl tripeptide synthase (COG0769; EC 6.3.2.13): TAO_RS01125 (WP_231910531.1, 524 aa)
  UDP-N-acetyl-alpha-D-muramoyl-L-alanyl-D-glutamate + meso-2,6-diaminopimelate + ATP = UDP-N-acetyl-alpha-D-muramoyl-L-alanyl-gamma-D-glutamyl-meso-2,6-diaminopimelate + ADP + phosphate + H(+)
- MurF, UDP-N-acetylmuramyl pentapeptide synthase (COG0770; EC 6.3.2.10): TAO_RS01130 (WP_096526236.1, 458 aa)
  UDP-N-acetyl-alpha-D-muramoyl-L-alanyl-gamma-D-glutamyl-L-lysine + D-alanyl-D-alanine + ATP = UDP-N-acetyl-alpha-D-muramoyl-L-alanyl-gamma-D-glutamyl-L-lysyl-D-alanyl-D-alanine + ADP + phosphate + H(+)
- Rfe, UDP-N-acetylmuramyl pentapeptide phosphotransferase/UDP-N-acetylglucosamine-1-phosphate transferase (COG0472; EC 2.7.8.13): TAO_RS01135 (WP_096526237.1, 358 aa), TAO_RS07765 (WP_231910630.1, 323 aa)
  UDP-N-acetyl-alpha-D-muramoyl-L-alanyl-gamma-D-glutamyl-L-lysyl-D-alanyl-D-alanine + di-trans,octa-cis-undecaprenyl phosphate = Mur2Ac(oyl-L-Ala-gamma-D-Glu-L-Lys-D-Ala-D-Ala)-di-trans,octa-cis-undecaprenyl diphosphate + UMP
- MurG, UDP-N-acetylglucosamine:LPS N-acetylglucosamine transferase (COG0707; EC 2.4.1.227): TAO_RS01150 (WP_096526240.1, 362 aa)
  Mur2Ac(oyl-L-Ala-gamma-D-Glu-L-Lys-D-Ala-D-Ala)-di-trans,octa-cis-undecaprenyl diphosphate + UDP-N-acetyl-alpha-D-glucosamine = beta-D-GlcNAc-(1->4)-Mur2Ac(oyl-L-Ala-gamma-D-Glu-L-Lys-D-Ala-D-Ala)-di-trans,octa-cis-undecaprenyl diphosphate + UDP + H(+)
- DdlA, D-alanine-D-alanine ligase (COG1181; EC 6.3.2.4): TAO_RS01165 (WP_172419031.1, 308 aa)
  2 D-alanine + ATP = D-alanyl-D-alanine + ADP + phosphate + H(+)
- Alr, Alanine racemase (COG0787; EC 5.1.1.1): TAO_RS01740 (WP_096527708.1, 358 aa)
  L-alanine = D-alanine
Not found in this genome: MurI (COG0796)

Pathway or system: Mureine biosynthesis.
